Peroxisome - Heyndrickxia vini
KEGG pathway bvj04146
Organism: Heyndrickxia vini (Prokaryotes > Bacteria > Bacilli > Heyndrickxia)
Projected from a reference pathway through KEGG orthologs, so not all of it need apply to this organism.
Only part of this genome's gene assignments is listed here.
Class: Cellular Processes > Transport and catabolism

[Genes]
icd (I5776_06960): NADP-dependent isocitrate dehydrogenase [K00031; EC 1.1.1.42]
I5776_08660: hydroxymethylglutaryl-CoA lyase [K01640; EC 4.1.3.4]
I5776_07115: AMP-binding protein [K01897; EC 6.2.1.3]
I5776_14485: fatty acid--CoA ligase family protein [K01897; EC 6.2.1.3]
I5776_02275: catalase [K03781; EC 1.11.1.6]
I5776_04520: catalase [K03781; EC 1.11.1.6]
I5776_18555: catalase [K03781; EC 1.11.1.6]
I5776_08150: superoxide dismutase [K04564; EC 1.15.1.1]
I5776_06220: superoxide dismutase family protein [K04565; EC 1.15.1.1]
